L-cysteine biosynthesis in Hibiscus syriacus

Class: Amino-acid biosynthesis. Proteins placed by automatic annotation (unreviewed entries).

Sub-pathway: L-cysteine from L-serine
Step 1 of 2: serine O-acetyltransferase (EC 2.3.1.30). Genes: F3Y22_tig00111542pilonHSYRG00048 (A0A6A2YDZ2)
  L-serine + acetyl-CoA = O-acetyl-L-serine + CoA [RHEA:24560]

Not placed at a step:
Other members. Genes: F3Y22_tig00117056pilonHSYRG01086 (A0A6A2W9T8), F3Y22_tig00111758pilonHSYRG00175 (A0A6A2YE66), F3Y22_tig00111402pilonHSYRG00195 (A0A6A2YJ07), F3Y22_tig00111392pilonHSYRG00560 (A0A6A2YLR3), F3Y22_tig00110458pilonHSYRG00469 (A0A6A3AJR0), F3Y22_tig00110392pilonHSYRG00191 (A0A6A3AT57), F3Y22_tig00110328pilonHSYRG01264 (A0A6A3AZ69), F3Y22_tig00012146pilonHSYRG00003 (A0A6A3C348)
